Organism: Lactuca sativa
Source: MapMan bin assignment (PLAZA 5.0)

Plastidial mRNA chaperone (1):
Lsat_1_v5_gn_9_42380

Plastidial mRNA factor (1):
Lsat_1_v5_gn_4_51020

Plastidial mRNA factor (1):
Lsat_1_v5_gn_4_161581

Plastidial mRNA factor (2):
Lsat_1_v5_gn_8_26180, Lsat_1_v5_gn_9_45140

Plastidial mRNA factor (2):
Lsat_1_v5_gn_7_53500, Lsat_1_v5_gn_5_80001

Plastidial transcript stability factor (1):
Lsat_1_v5_gn_2_109661

Plastidial transcript stability factor (1):
Lsat_1_v5_gn_6_18120

Plastidial factor (1):
Lsat_1_v5_gn_1_49160

Mitochondrial transcript stability factor (1):
Lsat_1_v5_gn_1_71561

Plastidial rRNA factor (1):
Lsat_1_v5_gn_7_30220

Plastidial factor (1):
Lsat_1_v5_gn_4_63581

MapMan bin: RNA processing > organelle machinery > post-transcriptional gene expression regulation
Identifier: 16.11.5
Parent bin: RNA processing > organelle machinery
Child terms with annotated genes: RNA processing > organelle machinery > post-transcriptional gene expression regulation > plastidial mRNA chaperone (RLSB/BSF) (1); RNA processing > organelle machinery > post-transcriptional gene expression regulation > plastidial mRNA processing factor (SOT5) (1); RNA processing > organelle machinery > post-transcriptional gene expression regulation > plastidial mRNA processing factor (DG1) (1); RNA processing > organelle machinery > post-transcriptional gene expression regulation > plastidial mRNA processing factor (CRP1) (2); RNA processing > organelle machinery > post-transcriptional gene expression regulation > plastidial mRNA processing factor (PPR10) (2); RNA processing > organelle machinery > post-transcriptional gene expression regulation > plastidial transcript stability factor (HCF152) (1); RNA processing > organelle machinery > post-transcriptional gene expression regulation > plastidial transcript stability factor (HCF107) (1); RNA processing > organelle machinery > post-transcriptional gene expression regulation > plastidial RNA processing factor (PPR287) (1); RNA processing > organelle machinery > post-transcriptional gene expression regulation > mitochondrial transcript stability factor (MTSF1) (1); RNA processing > organelle machinery > post-transcriptional gene expression regulation > plastidial rRNA processing factor (SOT1) (1); RNA processing > organelle machinery > post-transcriptional gene expression regulation > plastidial RNA processing factor (SVR7) (1)
